EMBL GEMs Tamlana agarivorans JW 26: Exchange and demand reactions
Organism: Tamlana agarivorans JW 26
119 reactions.

Boundary reactions, extracellular space, both ways: D-Glucose; H2O; H+; 2-Phosphoglycolate; L-Leucine; 3-Oxoadipate; L-Alanine; Chloride; 4-Aminobutanoate; Acetaldehyde; Acetate; Choline; Phosphate; Adenosine; Ammonium; L-Malate; D-Alanyl-D-alanine; L-Asparagine; D-Alanine; L-Glutamine; Allantoin; N-Acetyl-D-glucosamine(anhydrous)N-Acetylmuramic acid; D Arabinose; Ornithine; L-Aspartate; Arsenite; Arsenate; Potassium; Cellobiose; Methanol; Butyrate (n-C4:0); Calcium; Choline sulfate; Citrate; Magnesium; Mn2+; Co2+; Zinc; Formate; CO2; Cu2+; O2; L-Glutamate; Cytidine; Deoxyadenosine; Deoxycytidine; 2-Dehydro-3-deoxy-D-gluconate; Dihydroxyacetone; Dimethyl sulfide; Dimethyl sulfoxide; Deoxyuridine; Phosphoethanolamine KDO(2)-lipid (A); D-Galacturonate; Ethanolamine; Ethanol; H2; Fe2+; D-Glucose 1-phosphate; Sn-Glycero-3-phosphoethanolamine; Alpha-D-Galactose 1-phosphate; D-Galactose; Galactitol; Reduced glutathione; D-Gluconate; D-Glucuronate; Beta-1,3/1,4-glucan (Barley, n=6, Glc beta1->3,4 Glc); Beta-1,3/1,4-glucan (Barley, n=4, Glc beta1->3,4 Glc); Glycolate; Glycerol; Guanine; Hydrogen sulfide; 4-Hydroxyphenylacetate; Hypoxanthine; Isobutyrate; L-Isoleucine; Myo-Inositol; KDO(2)-lipid IV(A); Lactose; L-alanine-L-glutamate; L-Lactate; Laminaribiose; Laminarin (n=30 repeat units, beta -1,3 glc); Maltoheptaose; D-Mannose 1-phosphate; Mannotetraose; Melibiose; Undecaprenyl diphosphate; Nicotinate; Nitrite; Nitrate; Nitric oxide; Uridine; Undecaprenyl diphosphate galactose-rhamnose-mannose-abequose-acetyl; Phenylacetic acid; Propionate (n-C3:0); L-Prolinylglycine; Putrescine; Pyruvate; Sulfate; L-Valine; Urea; Salmochelin-S4-Fe-III; Salmochelin-S4; D-Sorbitol; Sulfur; Thymidine; Toluene; Undecaprenyl phosphate; Xanthine; Xylan (12 backbone units, 3 glcur side chain); Xylan (4 backbone units, 1 glcur side chain); Xylan (8 backbone units, 2 glcur side chain); Xylotriose; Xylobiose.

Boundary reactions, cytosol, leaves the system: P-Cresol; 5'-deoxyribose; Heme O; Lipoate (protein bound); Siroheme.